Selenocompound metabolism - Leadbettera azotonutricia
KEGG pathway taz00450
Organism: Leadbettera azotonutricia (Prokaryotes > Bacteria > Spirochaetota > Leadbettera)
The steps and any description are KEGG's general ones. This genome's genes are matched to them by orthology.
Class: Metabolism > Metabolism of other amino acids

Reactions
  L-Selenocysteine => L-Alanine + Hydrogen selenide. L-Selenocysteine + Reduced acceptor <=> Hydrogen selenide + L-Alanine + Acceptor (R03599, EC 4.4.1.16). Catalysed by cysteine desulfurase / selenocysteine lyase: TREAZ_1607.
  Selenate => Adenylyl selenate. ATP + Selenate <=> Diphosphate + Adenylyl selenate (R04929, EC 2.7.7.4). Catalysed by bifunctional enzyme CysN/CysC: TREAZ_1731; sulfate adenylyltransferase subunit 2: TREAZ_1732.
  L-Selenocysteine => L-Selenocystathionine. O-Phosphorylhomoserine + L-Selenocysteine <=> L-Selenocystathionine + Orthophosphate (R04944, EC 2.5.1.48). Catalysed by cystathionine gamma-synthase: TREAZ_1319.
  L-Selenocystathionine => Selenohomocysteine. L-Selenocystathionine + H2O <=> Selenohomocysteine + Ammonia + Pyruvate (R04941, EC 4.4.1.13). Catalysed by cysteine-S-conjugate beta-lyase: TREAZ_1318, TREAZ_3200; cysteine-S-conjugate beta-lyase: TREAZ_3088.
  Selenohomocysteine => L-Selenomethionine. Selenohomocysteine + 5-Methyltetrahydropteroyltri-L-glutamate <=> L-Selenomethionine + Tetrahydropteroyltri-L-glutamate (R09365, EC 2.1.1.13). Catalysed by 5-methyltetrahydrofolate--homocysteine methyltransferase: TREAZ_2517.
  L-Selenomethionine => Selenomethionyl-tRNA(Met). ATP + L-Selenomethionine + tRNA(Met) <=> AMP + Diphosphate + Selenomethionyl-tRNA(Met) (R04773, EC 6.1.1.10). Catalysed by methionyl-tRNA synthetase: metG (TREAZ_0296).
  L-Selenocysteine => L-Selenocystathionine. O-Succinyl-L-homoserine + L-Selenocysteine <=> L-Selenocystathionine + Succinate (R04946, EC 2.5.1.48). Catalysed by cystathionine gamma-synthase: TREAZ_1319.
  Selenite => Hydrogen selenide. Hydrogen selenide + 3 NADP+ + 3 H2O <=> Selenite + 3 NADPH + 5 H+ (R03596, EC 1.8.1.9). Catalysed by thioredoxin reductase (NADPH): trxB (TREAZ_2380).
  Methylselenic acid => Methaneselenol. 2 NADPH + 2 H+ + Methylselenic acid <=> 2 NADP+ + 2 H2O + Methaneselenol (R09372, EC 1.8.1.9). Catalysed by thioredoxin reductase (NADPH): trxB.
